Organism: Mycoplasmopsis anatis 1340. Proteins placed by automatic annotation (unreviewed entries).

Sub-pathway: CoA from (R)-pantothenate
Step 1 of 5: pantothenate kinase (EC 2.7.1.33). Genes: GIG_00992 (F9QCP2)
  (R)-pantothenate + ATP = (R)-4'-phosphopantothenate + ADP + H(+) [RHEA:16373]
Step 3 of 5: phosphopantothenoylcysteine decarboxylase (EC 4.1.1.36); phosphopantothenate--cysteine ligase (CTP) (EC 6.3.2.5). Genes: GIG_00987 (F9QCP1)
  N-[(R)-4-phosphopantothenoyl]-L-cysteine + H(+) = (R)-4'-phosphopantetheine + CO2 [RHEA:16793]
  (R)-4'-phosphopantothenate + L-cysteine + CTP = N-[(R)-4-phosphopantothenoyl]-L-cysteine + CMP + diphosphate + H(+) [RHEA:19397]
Step 4 of 5: pantetheine-phosphate adenylyltransferase (EC 2.7.7.3). Genes: coaD (GIG_03532, F9QE97)
  (R)-4'-phosphopantetheine + ATP + H(+) = 3'-dephospho-CoA + diphosphate [RHEA:19801]

Pathway: coenzyme A biosynthesis (cofactor biosynthesis) in Mycoplasmopsis anatis 1340.
